# Pla2g12b
Organism: Mus musculus (translated from human by orthology)
Identifier: Q8VC81

Regulation collected from pathway and interaction resources:
1. Signalling regulators without a cited paper, each activates Pla2g12b: Mapk1, Mapk3, Plcg1, Plcg2 [Wang]
2. Ar (Androgen receptor) regulates transcription of Pla2g12b [HTRIdb; PMID 20610535]